Organism: Durio zibethinus
Source: MapMan bin assignment (PLAZA 5.0)

Genes assigned to this bin (1):
- Duzib235G1283

MapMan bin: RNA biosynthesis > RNA polymerase III-dependent transcription > transcription factor (TFIIIa)
Identifier: 15.4.2
Parent bin: RNA biosynthesis > RNA polymerase III-dependent transcription
